Organism: Fusarium gaditjirri. Proteins placed by automatic annotation (unreviewed entries).

Sub-pathway: (S)-tetrahydrodipicolinate from L-aspartate
Step 2 of 4: aspartate-semialdehyde dehydrogenase (EC 1.2.1.11). Genes: FGADI_4937 (A0A8H4TBK9)
  L-aspartate 4-semialdehyde + phosphate + NADP(+) = 4-phospho-L-aspartate + NADPH + H(+) [RHEA:24284]

Sub-pathway: LL-2,6-diaminopimelate from (S)-tetrahydrodipicolinate (succinylase route)
Step 3 of 3: succinyl-diaminopimelate desuccinylase (EC 3.5.1.18). Genes: FGADI_2706 (A0A8H4X223)
  N-succinyl-(2S,6S)-2,6-diaminopimelate + H2O = (2S,6S)-2,6-diaminopimelate + succinate [RHEA:22608]

Pathway: L-lysine biosynthesis via DAP pathway (amino-acid biosynthesis) in Fusarium gaditjirri.
